Heme O biosynthesis in Savagea serpentis

Class: Porphyrin-containing compound metabolism. Proteins placed by automatic annotation (unreviewed entries).

Sub-pathway: heme O from protoheme
Step 1 of 1: heme o synthase (EC 2.5.1.141). Genes: ctaB (IRY55_04215, A0A8J7G1R5), ctaB (IRY55_00560, A0A8J7KKD5)
  heme b + (2E,6E)-farnesyl diphosphate + H2O = Fe(II)-heme o + diphosphate [RHEA:28070]
